One subsystem of EMBL GEMs Actinomyces nasicola KPR 1, a genome-scale metabolic model of Actinomyces nasicola KPR 1: 82 reactions and 61 genes.
The model file names no subsystems; reactions are grouped by the subsystem or pathway that their identifiers have in BiGG, VMH, KEGG or MetaCyc, so a group may be only a fragment of its pathway.

1. 3-hydroxycinnamate hydroxylase, EC 1.14.13.127
   3-hydroxycinnamic acid + H+ + Nicotinamide adenine dinucleotide - reduced + O2 → 2,3-dihydroxicinnamic acid + H2O + Nicotinamide adenine dinucleotide  (cytosol)
   Genes: WP_092565488.1

2. 2,3-dihydroxycinnamate 1,2-dioxygenase, EC 1.13.11.16
   2,3-dihydroxicinnamic acid + O2 → H+ + 2-hydroxy-6-ketononatrienedioate  (cytosol)
   Genes: WP_092565486.1

3. 2-hydroxy-6-ketononotrienedioate hydrolase, EC 3.7.1.14
   H2O + 2-hydroxy-6-ketononatrienedioate → Fumarate + H+ + 2-Oxopent-4-enoate  (cytosol)
   Genes: WP_092565490.1

4. 2-oxopent-4-enoate hydratase, EC 4.2.1.80
   H2O + 2-Oxopent-4-enoate → 4-Hydroxy-2-oxopentanoate  (cytosol)
   Genes: WP_092565570.1

5. 4-hydroxy-2-oxopentanoate aldolase, EC 4.1.3.39
   4-Hydroxy-2-oxopentanoate → Acetaldehyde + Pyruvate  (cytosol)
   Genes: WP_092565482.1

6. 3-(3-hydroxy-phenyl)propionate hydroxylase, EC 1.14.13.127
   3-(3-hydroxy-phenyl)propionate + H+ + Nicotinamide adenine dinucleotide - reduced + O2 → 3-(2,3-Dihydroxyphenyl)propanoate + H2O + Nicotinamide adenine dinucleotide  (cytosol)
   Genes: WP_092565488.1

7. 2,3-dihydroxypheylpropionate 1,2-dioxygenase, EC 1.13.11.16
   3-(2,3-Dihydroxyphenyl)propanoate + O2 → H+ + 2-Hydroxy-6-oxonona-2,4-diene-1,9-dioate  (cytosol)
   Genes: WP_092565486.1

8. 2-hydroxy-6-ketonona-2,4-dienedioic acid hydrolase, EC 3.7.1.14
   H2O + 2-Hydroxy-6-oxonona-2,4-diene-1,9-dioate → H+ + 2-Oxopent-4-enoate + Succinate  (cytosol)
   Genes: WP_092565490.1

9. 5-dehydro-D-gluconate reductase, EC 1.1.1.69
   5-Dehydro-D-gluconate + H+ + Nicotinamide adenine dinucleotide phosphate - reduced ⇌ D-Gluconate + Nicotinamide adenine dinucleotide phosphate  (cytosol)
   Genes: WP_092563097.1

10. Gluconokinase, EC 2.7.1.12
   ATP + D-Gluconate → 6-Phospho-D-gluconate + ADP + H+  (cytosol)
   Genes: WP_092561318.1

11. Arabinose-5-phosphate isomerase, EC 5.3.1.13
   D-Ribulose 5-phosphate ⇌ D-Arabinose 5-phosphate  (cytosol)

12. N-acetylmuramate 6-phosphate hydrolase, EC 4.2.1.126
   N-acetylmuramate 6-phosphate + H2O → N-Acetyl-D-glucosamine 6-phosphate + D-Lactate  (cytosol)
   Genes: WP_092564117.1

13. N-acetylglucosamine-6-phosphate deacetylase, EC 3.5.1.25
   N-Acetyl-D-glucosamine 6-phosphate + H2O → Acetate + D-Glucosamine 6-phosphate  (cytosol)
   Genes: WP_092561078.1

14. Glucosamine-6-phosphate deaminase, EC 3.5.99.6
   D-Glucosamine 6-phosphate + H2O → D-Fructose 6-phosphate + Ammonium  (cytosol)
   Genes: WP_092565155.1 or WP_092566037.1

15. D-fructose 6-phosphate phosphatase
   D-Fructose 6-phosphate + H2O → D-Fructose + Phosphate  (cytosol)
   Genes: WP_092563718.1

16. Hexokinase (D-fructose:ATP), EC 2.7.1.4
   ATP + D-Fructose → ADP + D-Fructose 6-phosphate + H+  (cytosol)
   Genes: WP_092563895.1

17. Mannose-6-phosphate isomerase, EC 5.3.1.8
   D-Mannose 6-phosphate ⇌ D-Fructose 6-phosphate  (cytosol)
   Genes: WP_092562249.1 or WP_092563121.1

18. Sorbitol-6-phosphate dehydrogenase, EC 1.1.1.140
   Nicotinamide adenine dinucleotide + D-Sorbitol 6-phosphate ⇌ D-Fructose 6-phosphate + H+ + Nicotinamide adenine dinucleotide - reduced  (cytosol)
   Genes: WP_092564800.1

19. Xylose isomerase, EC 5.3.1.5
   D-Glucose ⇌ D-Fructose  (cytosol)
   Genes: WP_092564889.1

20. N-acetylmannosamine 6-phosphate epimerase, EC 5.1.3.9
   N-Acetyl-D-mannosamine 6-phosphate ⇌ N-Acetyl-D-glucosamine 6-phosphate  (cytosol)
   Genes: WP_092563287.1

21. N-Acetylneuraminate lyase, EC 4.1.3.3
   N-Acetylneuraminate → N-Acetyl-D-mannosamine + Pyruvate  (cytosol)
   Genes: WP_092565536.1

22. N-acetyl-D-mannosamine kinase, EC 2.7.1.60
   N-Acetyl-D-mannosamine + ATP → N-Acetyl-D-mannosamine 6-phosphate + ADP + H+  (cytosol)

23. Alcohol dehydrogenase (glycerol), EC 1.1.1.72
   D-Glyceraldehyde + H+ + Nicotinamide adenine dinucleotide - reduced ⇌ Glycerol + Nicotinamide adenine dinucleotide  (cytosol)
   Genes: WP_092562976.1

24. Glycerol kinase, EC 2.7.1.30
   ATP + Glycerol → ADP + Glycerol 3-phosphate + H+  (cytosol)
   Genes: WP_092561094.1

25. Glycerol-3-phosphatase, EC 3.1.3.21
   Glycerol 3-phosphate + H2O → Glycerol + Phosphate  (cytosol)
   Genes: WP_092563718.1

26. Allantoate amidohydrolase, EC 3.5.3.9
   Allantoate + 2 H+ + 2 H2O → CO2 + 2 Ammonium + (-)-Ureidoglycolate  (cytosol)
   Genes: WP_092564205.1

27. Arginine deiminase, EC 3.5.3.6
   L-Arginine + H2O → L-Citrulline + Ammonium  (cytosol)
   Genes: WP_092563689.1

28. 6-phospho-beta-glucosidase
   H2O + 6pgg c → D-Glucose 6-phosphate + D-Glucose  (cytosol)
   Genes: WP_092561090.1

29. Phosphoglucomutase, EC 5.4.2.5
   D-Glucose 1-phosphate ⇌ D-Glucose 6-phosphate  (cytosol)
   Genes: WP_092562905.1 or WP_092563755.1

30. Alpha,alpha-trehalose-phosphate synthase (UDP-forming), EC 2.4.1.15
   D-Glucose 6-phosphate + UDPglucose → H+ + Alpha,alpha'-Trehalose 6-phosphate + UDP  (cytosol)
   Genes: WP_092563442.1

31. Trehalose-6-phosphate hydrolase, EC 3.2.1.93
   H2O + Alpha,alpha'-Trehalose 6-phosphate → D-Glucose 6-phosphate + D-Glucose  (cytosol)
   Genes: WP_092563650.1 or WP_092565079.1

32. Trehalose-phosphatase, EC 3.1.3.12
   H2O + Alpha,alpha'-Trehalose 6-phosphate → Phosphate + Trehalose  (cytosol)
   Genes: WP_092563445.1

33. Maltose trehalose isomerase, EC 5.4.99.16
   Trehalose ⇌ Maltose  (cytosol)
   Genes: WP_092561112.1

34. Amylomaltase (maltotriose), EC 2.4.1.25
   Maltose + Maltotriose → D-Glucose + Maltotetraose  (cytosol)
   Genes: WP_092565387.1

35. Amylomaltase (maltotetraose), EC 2.4.1.25
   Maltose + Maltotetraose → D-Glucose + Maltopentaose  (cytosol)
   Genes: WP_092565387.1

36. Amylomaltase (maltopentaose), EC 2.4.1.25
   Maltose + Maltopentaose → D-Glucose + Maltohexaose  (cytosol)
   Genes: WP_092565387.1

37. Amylomaltase (maltohexaose), EC 2.4.1.25
   Maltose + Maltohexaose → D-Glucose + Maltoheptaose  (cytosol)
   Genes: WP_092565387.1

38. Maltodextrin glucosidase (maltoheptaose), EC 3.2.1.20
   H2O + Maltoheptaose → D-Glucose + Maltohexaose  (cytosol)
   Genes: WP_092565079.1

39. Maltodextrin glucosidase (maltohexaose), EC 3.2.1.20
   H2O + Maltohexaose → D-Glucose + Maltopentaose  (cytosol)
   Genes: WP_092565079.1

40. Maltodextrin glucosidase (maltopentaose), EC 3.2.1.74
   H2O + Maltopentaose → D-Glucose + Maltotetraose  (cytosol)
   Genes: WP_092565079.1

41. Maltodextrin glucosidase (maltotetraose)
   H2O + Maltotetraose → D-Glucose + Maltotriose  (cytosol)
   Genes: WP_092562240.1 or WP_092565079.1

42. Maltodextrin glucosidase (maltotriose), EC 3.2.1.20
   H2O + Maltotriose → D-Glucose + Maltose  (cytosol)
   Genes: WP_092562240.1 or WP_092565079.1

43. Maltodextrin phosphorylase (maltopentaose), EC 2.4.1.1
   Maltopentaose + Phosphate ⇌ D-Glucose 1-phosphate + Maltotetraose  (cytosol)
   Genes: WP_092561025.1

44. Maltodextrin phosphorylase (maltohexaose), EC 2.4.1.1
   Maltohexaose + Phosphate ⇌ D-Glucose 1-phosphate + Maltopentaose  (cytosol)
   Genes: WP_092561025.1

45. Maltodextrin phosphorylase (maltoheptaose), EC 2.4.1.1
   Maltoheptaose + Phosphate ⇌ D-Glucose 1-phosphate + Maltohexaose  (cytosol)
   Genes: WP_092561025.1

46. Maltooligosyltrehalose synthase (maltohexaose)
   Maltohexaose → Maltotetraosyltrehalose  (cytosol)

47. Maltooligosyltrehalose trehalohydrolase (maltotetraosyltrehalose)
   H2O + Maltotetraosyltrehalose → Maltotetraose + Trehalose  (cytosol)
   Genes: WP_092561509.1

48. Maltooligosyltrehalose synthase (maltotetraose)
   Maltotetraose → Maltosyltrehalose  (cytosol)

49. Maltooligosyltrehalose trehalohydrolase (maltosyltrehalose)
   H2O + Maltosyltrehalose → Maltose + Trehalose  (cytosol)
   Genes: WP_092561509.1

50. Maltooligosyltrehalose synthase (maltopentaose)
   Maltopentaose → Maltotriosyltrehalose  (cytosol)

51. Maltooligosyltrehalose trehalohydrolase (maltotriosyltrehalose)
   H2O + Maltotriosyltrehalose → Maltotriose + Trehalose  (cytosol)
   Genes: WP_092561509.1

52. Maltooligosyltrehalose synthase (maltoheptaose)
   Maltoheptaose → Maltopentaosyltrehalose  (cytosol)

53. Maltooligosyltrehalose trehalohydrolase (maltopentaosyltrehalose)
   H2O + Maltopentaosyltrehalose → Maltopentaose + Trehalose  (cytosol)
   Genes: WP_092561509.1

54. D(-)-tartrate dehydratase, EC 4.2.1.81
   D-tartrate → H2O + Oxaloacetate  (cytosol)
   Genes: WP_092562990.1

55. Fatty acid oxidation (Butanoyl-CoA )
   Butanoyl-CoA + Flavin adenine dinucleotide oxidized + H2O + Nicotinamide adenine dinucleotide → Acetoacetyl-CoA + Flavin adenine dinucleotide reduced + H+ + Nicotinamide adenine dinucleotide - reduced  (cytosol)

56. Fructose-1-phosphate kinase, EC 2.7.1.56
   ATP + D-Fructose 1-phosphate → ADP + D-Fructose 1,6-bisphosphate + H+  (cytosol)
   Genes: WP_092565151.1

57. A-galactosidase (melibiose), EC 3.2.1.22
   H2O + Melibiose → D-Galactose + D-Glucose  (cytosol)

58. Galactokinase, EC 2.7.1.6
   ATP + D-Galactose ⇌ ADP + Alpha-D-Galactose 1-phosphate + H+  (cytosol)
   Genes: WP_092562751.1 or WP_092563124.1

59. Hydroxypyruvate reductase (NADH), EC 1.1.1.81
   H+ + Hydroxypyruvate + Nicotinamide adenine dinucleotide - reduced → (R)-Glycerate + Nicotinamide adenine dinucleotide  (cytosol)
   Genes: WP_092563380.1

60. Tartronate semialdehyde reductase, EC 1.1.1.60
   2-Hydroxy-3-oxopropanoate + H+ + Nicotinamide adenine dinucleotide - reduced ⇌ (R)-Glycerate + Nicotinamide adenine dinucleotide  (cytosol)
   Genes: WP_092562496.1

61. L-idonate 5-dehydrogenase, EC 1.1.1.366
   5-Dehydro-D-gluconate + H+ + Nicotinamide adenine dinucleotide - reduced ⇌ L-Idonate + Nicotinamide adenine dinucleotide  (cytosol)
   Genes: WP_092563094.1

62. L-indonate 5-dehydrogenase (NADP), EC 1.1.1.264
   5-Dehydro-D-gluconate + H+ + Nicotinamide adenine dinucleotide phosphate - reduced → L-Idonate + Nicotinamide adenine dinucleotide phosphate  (cytosol)
   Genes: WP_092563094.1

63. Ketoinositol reductase
   Myo-Inositol + Nicotinamide adenine dinucleotide phosphate ⇌ H+ + Nicotinamide adenine dinucleotide phosphate - reduced + 2-Inosose  (cytosol)
   Genes: WP_092564819.1

64. B-galactosidase, EC 3.2.1.23
   H2O + Lactose → D-Galactose + D-Glucose  (cytosol)
   Genes: WP_092563555.1

65. 2-Oxobutanoate formate lyase, EC 2.3.1.54
   2-Oxobutanoate + Coenzyme A → Formate + Propanoyl-CoA  (cytosol)
   Genes: WP_092561499.1 or (WP_092561499.1 and WP_092561501.1)

66. Phosphofructokinase, EC 2.7.1.56
   ATP + D-Tagatose 6-phosphate → ADP + H+ + D-Tagatose 1,6-biphosphate  (cytosol)
   Genes: WP_092563085.1 or WP_092565151.1

67. Tagatose-bisphosphate aldolase, EC 4.1.2.40
   D-Tagatose 1,6-biphosphate ⇌ Dihydroxyacetone phosphate + Glyceraldehyde 3-phosphate  (cytosol)

68. Phosphoglycolate phosphatase, EC 3.1.3.18
   2-Phosphoglycolate + H2O → Glycolate + Phosphate  (cytosol)
   Genes: WP_092564587.1 or WP_092565903.1

69. Phosphomannomutase, EC 5.4.2.8
   D-Mannose 1-phosphate ⇌ D-Mannose 6-phosphate  (cytosol)
   Genes: WP_092562905.1 or WP_092563171.1

70. Mannose 6-phosphate phosphatase
   H2O + D-Mannose 6-phosphate → D-Mannose + Phosphate  (cytosol)
   Genes: WP_092563718.1 or WP_092566131.1

71. Hexokinase (D-mannose:ATP), EC 2.7.1.7
   ATP + D-Mannose → ADP + H+ + D-Mannose 6-phosphate  (cytosol)

72. Propanal:ferredoxin oxidoreductase
   H2O + Propanal + Ferredoxin (oxidized form 4:2) → 3 H+ + Propionate (n-C3:0) + Ferredoxin (reduced form 4:2)  (cytosol)

73. Phosphopentomutase 2 (deoxyribose), EC 5.4.2.7
   2-Deoxy-D-ribose 1-phosphate ⇌ 2-Deoxy-D-ribose 5-phosphate  (cytosol)

74. Deoxyribose-phosphate aldolase, EC 4.1.2.4
   2-Deoxy-D-ribose 5-phosphate → Acetaldehyde + Glyceraldehyde 3-phosphate  (cytosol)
   Genes: WP_092563162.1

75. Phenylpropanoate Dioxygenase, EC 1.14.12.19
   H+ + Nicotinamide adenine dinucleotide - reduced + O2 + Phenylpropanoate → Cis-3-(3-carboxyethyl)-3,5-cyclohexadiene-1,2-diol + Nicotinamide adenine dinucleotide  (cytosol)
   Genes: WP_092565454.1 and WP_092565456.1 and WP_092565458.1 and WP_092565568.1

76. 2,3-dihydroxyphenylpropionate dehydrogenase, EC 1.3.1.87
   Cis-3-(3-carboxyethyl)-3,5-cyclohexadiene-1,2-diol + Nicotinamide adenine dinucleotide → 3-(2,3-Dihydroxyphenyl)propanoate + H+ + Nicotinamide adenine dinucleotide - reduced  (cytosol)
   Genes: WP_092565460.1

77. Sucrose hydrolyzing enzyme, EC 3.2.1.48
   H2O + Sucrose → D-Fructose + D-Glucose  (cytosol)
   Genes: WP_092565079.1

78. UDPglucose 4-epimerase, EC 5.1.3.2
   UDPglucose ⇌ UDPgalactose  (cytosol)
   Genes: WP_092560889.1

79. Xylose isomerase, EC 5.3.1.5
   D-Xylose ⇌ D-Xylulose  (cytosol)
   Genes: WP_092564889.1

80. Xylulokinase, EC 2.7.1.17
   ATP + D-Xylulose → ADP + H+ + D-Xylulose 5-phosphate  (cytosol)
   Genes: WP_092564678.1

81. Ribose 5-phosphate phosphatase
   H2O + Alpha-D-Ribose 5-phosphate → Phosphate + D-Ribose  (cytosol)
   Genes: WP_092563718.1

82. Ribokinase, EC 2.7.1.15
   ATP + D-Ribose → ADP + H+ + Alpha-D-Ribose 5-phosphate  (cytosol)
   Genes: WP_092563531.1 or WP_092565472.1

Genes: WP_092565488.1, WP_092563097.1, WP_092564117.1, WP_092565536.1, WP_092561078.1, WP_092562976.1, WP_092564205.1, WP_092565387.1, WP_092563287.1, WP_092563689.1, WP_092561090.1, WP_092565486.1, WP_092565460.1, WP_092563162.1, WP_092562990.1, WP_092563718.1, WP_092565151.1, WP_092565155.1, WP_092566037.1, WP_092562751.1, WP_092563124.1, WP_092561094.1, WP_092561318.1, WP_092563895.1, WP_092565490.1, WP_092565482.1, WP_092563380.1, WP_092563094.1, WP_092564819.1, WP_092563555.1, WP_092562249.1, WP_092563121.1, WP_092562240.1, WP_092565079.1, WP_092561025.1, WP_092566131.1, WP_092561509.1, WP_092561112.1, WP_092561499.1, WP_092561501.1, WP_092565570.1, WP_092563085.1, WP_092564587.1, WP_092565903.1, WP_092562905.1, WP_092563755.1, WP_092563171.1, WP_092565454.1, WP_092565456.1, WP_092565458.1, WP_092565568.1, WP_092563531.1, WP_092565472.1, WP_092564800.1, WP_092563650.1, WP_092563445.1, WP_092563442.1, WP_092562496.1, WP_092560889.1, WP_092564889.1, WP_092564678.1

Subsystem: Alternate Carbon Metabolism